Protein biosynthesis > ribosome biogenesis > large ribosomal subunit (LSU) > LSU proteome > component RPL34
Lonicera japonica, MapMan bin assignment (PLAZA 5.0)

Identifier: 17.1.2.1.34
Parent bin: Protein biosynthesis > ribosome biogenesis > large ribosomal subunit (LSU) > LSU proteome

Genes assigned to this bin (2):
- Lj7C395G4
- Lj7E395T0
